# GPC6
Organism: Callithrix jacchus

Receptors in cell-cell communication lists:
1. LRRTM4: listed by ConnectomeDB2025; inferred from the human pair; PMID 23911103